Organism: Sorghum bicolor
Source: MapMan bin assignment (PLAZA 5.0)

Genes assigned to this bin (1):
- LOC8064358 (pistil-specific extensin-like protein)

MapMan bin: Cell wall organisation > cellulose > cellulose synthase complex (CSC) > secondary cell wall CSC > regulatory protein (TED)
Identifier: 21.1.1.5.1
Parent bin: Cell wall organisation > cellulose > cellulose synthase complex (CSC) > secondary cell wall CSC
